L-cysteine biosynthesis in Thiohalospira halophila DSM 15071

Class: Amino-acid biosynthesis. Proteins placed by automatic annotation (unreviewed entries).

Sub-pathway: L-cysteine from L-serine
Step 1 of 2: serine O-acetyltransferase (EC 2.3.1.30). Genes: SAMN05660831_01207 (A0A1I1QP59)
  L-serine + acetyl-CoA = O-acetyl-L-serine + CoA [RHEA:24560]
Step 2 of 2: cysteine synthase (EC 2.5.1.47). Genes: SAMN05660831_00568 (A0A1I1P2T7)
  O-acetyl-L-serine + hydrogen sulfide = L-cysteine + acetate [RHEA:14829]
